Gut microbiome atlas model msp_0440: Biosynthesis of vancomycin group antibiotics
Organism: unclassified Roseburia (metagenomic species pangenome msp_0440)
3 reactions.
The model file names no subsystems; reactions are grouped by the subsystem or pathway that their identifiers have in BiGG, VMH, KEGG or MetaCyc, so a group may be only a fragment of its pathway.

1. rxn04482
   FMN + (S)-4-Hydroxymandelate -> FMNH2 + 4-Hydroxybenzoylformate  (cytosol)

2. rxn04475, EC 2.6.1.103
   L-Tyrosine + 4-Hydroxybenzoylformate <-> p-hydroxyphenylpyruvate + L-4-Hydroxyphenylglycine  (cytosol)

3. rxn04483
   Pyridoxamine phosphate + 3,5-Dihydroxyphenylglyoxylate <-> Pyridoxal phosphate + 3,5-Dihydroxy-phenylglycine  (cytosol)